A KEGG organism pathway
Organism: Aspergillus flavus (Eukaryotes > Fungi > Ascomycetes > Eurotiomycetes)
Projected from a reference pathway through KEGG orthologs, so not all of it need apply to this organism.

Reactions
* 2-Aminoethylphosphonate => CMP-2-aminoethylphosphonate. CTP + 2-Aminoethylphosphonate <=> Diphosphate + CMP-2-aminoethylphosphonate (R04247, EC 2.7.7.14). Catalysed by ethanolamine-phosphate cytidylyltransferase: AFLA_007352.
* CMP-2-aminoethylphosphonate => Diacylglyceryl-2-aminoethylphosphonate. CMP-2-aminoethylphosphonate + 1,2-Diacyl-sn-glycerol <=> CMP + Diacylglyceryl-2-aminoethylphosphonate (R04920, EC 2.7.8.1). Catalysed by ethanolaminephosphotransferase: AFLA_003459, AFLA_010330.
* N-Trimethyl-2-aminoethylphosphonate => CMP-N-trimethyl-2-aminoethylphosphonate. CTP + N-Trimethyl-2-aminoethylphosphonate <=> Diphosphate + CMP-N-trimethyl-2-aminoethylphosphonate (R02590, EC 2.7.7.15). Catalysed by choline-phosphate cytidylyltransferase: AFLA_004428.
* 2-Aminoethylphosphonate => (2-Amino-1-hydroxyethyl)phosphonate. 2-Aminoethylphosphonate + 2-Oxoglutarate + Oxygen <=> (2-Amino-1-hydroxyethyl)phosphonate + Succinate + CO2 (R10724, EC 1.14.11.46). Catalysed by 2-aminoethylphosphonate dioxygenase: AFLA_000896.

This pathway is Phosphonate and phosphinate metabolism - Aspergillus flavus.
KEGG pathway afv00440
Class: Metabolism > Metabolism of other amino acids
